# Propanoate metabolism - Anaplasma ovis
KEGG pathway aoh00640
Organism: Anaplasma ovis (Prokaryotes > Bacteria > Alphaproteobacteria > Anaplasma)
Derived from the reference map by orthology, which does not show that the pathway is active here.
Class: Metabolism > Carbohydrate metabolism

Reactions
- Propanoyl-CoA => (S)-Methylmalonyl-CoA. ATP + Propanoyl-CoA + HCO3- <=> ADP + Orthophosphate + (S)-Methylmalonyl-CoA (R01859, EC 6.4.1.3). Catalysed by propionyl-CoA carboxylase alpha subunit: pycA (AOV_02960); propionyl-CoA carboxylase beta subunit: AOV_02715.
- (Z)-But-2-ene-1,2,3-tricarboxylate <=> (2S,3R)-3-Hydroxybutane-1,2,3-tricarboxylate. (2S,3R)-3-Hydroxybutane-1,2,3-tricarboxylate <=> (Z)-But-2-ene-1,2,3-tricarboxylate + H2O (R04425, EC 4.2.1.99). Catalysed by aconitate hydratase A / 2-methylisocitrate dehydratase: acnA (AOV_03810).
- Enzyme N6-(dihydrolipoyl)lysine => Enzyme N6-(lipoyl)lysine. Enzyme N6-(dihydrolipoyl)lysine + NAD+ <=> Enzyme N6-(lipoyl)lysine + NADH + H+ (R07618, EC 1.8.1.4). Catalysed by dihydrolipoyl dehydrogenase: gor (AOV_00610), AOV_02845.
- Malonyl-CoA => Acetyl-CoA. Malonyl-CoA <=> Acetyl-CoA + CO2 (R00233, EC 4.1.1.9). Catalysed by malonyl-CoA decarboxylase: mcd (AOV_01420).
- Succinate <=> Succinyl-CoA. ATP + Succinate + CoA <=> ADP + Orthophosphate + Succinyl-CoA (R00405, EC 6.2.1.5). Catalysed by succinyl-CoA synthetase alpha subunit: sucD (AOV_00660); succinyl-CoA synthetase beta subunit: AOV_00665.
